Ergothioneine biosynthesis in Streptomyces kanamyceticus

Class: Amino-acid biosynthesis. Proteins placed by automatic annotation (unreviewed entries).

Member: glutamate--cysteine ligase (EC 6.3.2.2). Genes: egtA (CP970_02850, A0A5J6G4Z4)
  L-cysteine + L-glutamate + ATP = gamma-L-glutamyl-L-cysteine + ADP + phosphate + H(+) [RHEA:13285]
Member: L-histidine N(alpha)-methyltransferase (EC 2.1.1.44). Genes: egtD (CP970_02865, A0A5J6G352)
  L-histidine + 3 S-adenosyl-L-methionine = hercynine + 3 S-adenosyl-L-homocysteine + 3 H(+) [RHEA:38471]
Member: gamma-glutamyl hercynylcysteine S-oxide synthase (EC 1.14.99.50). Genes: egtB (CP970_02855, A0A5J6G7T2)
  gamma-L-glutamyl-L-cysteine + hercynine + O2 = gamma-L-glutamyl-hercynylcysteine S-oxide + H2O [RHEA:42672]
Member: gamma-glutamyl hercynylcysteine S-oxide hydrolase (EC 3.5.1.118). Genes: egtC (CP970_02860, A0A5J6G325)
  gamma-L-glutamyl-hercynylcysteine S-oxide + H2O = S-(hercyn-2-yl)-L-cysteine S-oxide + L-glutamate [RHEA:42684]
